Organism: Triticum urartu

Inferred computationally, by protein orthology, from the curated rice pathway; names of forms and residue numbers follow that pathway's proteins.

Steps (the source gives no order):

Step 1: D-ononitol+galactinol->D-galactosylononitol+myo-inositol
Equation: D-ononitol + galactinol → D-galactosylononitol + myo-inositol
Compartment: cytosol
Where:
  galactinol = alpha-D-galactosyl-(1->3)-1D-myo-inositol

Step 2: D-pinitol+galactinol->galactopinitol A+myo-inositol
Equation: D-pinitol + galactinol → galactopinitol A + myo-inositol
Compartment: cytosol
Catalyst: galactosyltransferase family, hexosyltransferase activity (EC 2.4.1)
Where:
  galactosyltransferase family = any of LOC125522188, Homologues of galactosyltransferase family protein (LOC_OS12G41956.1), LOC125520080
  Homologues of galactosyltransferase family protein (LOC_OS12G41956.1) = any of LOC125526612

Participating genes (3): LOC125520080, LOC125522188, LOC125526612

Pathway: Galactosylcyclitol biosynthesis
Plant Reactome R-TUR-1119341; GO: carbohydrate derivative biosynthetic process (GO:1901137)

Part of: Secondary metabolism